Pathway: Ascorbate and aldarate metabolism - Thiobacillus denitrificans
KEGG pathway tbd00053
Organism: Thiobacillus denitrificans (Prokaryotes > Bacteria > Betaproteobacteria > Thiobacillus)
The steps and any description are KEGG's general ones. This genome's genes are matched to them by orthology.
Class: Metabolism > Carbohydrate metabolism

UDP-GlcA/GalA biosynthesis, UDP-Glc => UDP-GlcA => UDP-GalA (module M00999, complete in this genome)
1. UDP-glucose => UDP-glucuronate. UDP-glucose + H2O + 2 NAD+ <=> UDP-glucuronate + 2 NADH + 2 H+ (R00286, EC 1.1.1.22). Catalysed by UDPglucose 6-dehydrogenase: Tbd_0961.
2. UDP-glucuronate <=> UDP-D-galacturonate (R01385, EC 5.1.3.6). Catalysed by UDP-glucuronate 4-epimerase: Tbd_2699.

Modules complete in this genome
  UDP-GlcA/GalA biosynthesis, UDP-Glc => UDP-GlcA => UDP-GalA (M00999)
